A KEGG organism pathway
Organism: Faecalibacterium taiwanense (Prokaryotes > Bacteria > Clostridia > Faecalibacterium)
Derived from the reference map by orthology, which does not show that the pathway is active here.
Only part of this genome's gene assignments is listed here.

[Reaction sequence 1 (genes listed for only part of it)]
1) alpha-D-Glucose => alpha-D-Glucose 6-phosphate. Reaction R01786 or R02189 or R09085.
2) alpha-D-Glucose 6-phosphate <=> D-Fructose 6-phosphate. Reaction R13199.
3) D-Fructose 6-phosphate => D-Fructose 1,6-bisphosphate. ATP + D-Fructose 6-phosphate <=> ADP + D-Fructose 1,6-bisphosphate (R00756, EC 2.7.1.11). Catalysed by 6-phosphofructokinase 1: pfkA (PXT33_008370); ATP-dependent phosphofructokinase / diphosphate-dependent phosphofructokinase: PXT33_004720, PXT33_006490.
4) D-Fructose 1,6-bisphosphate <=> Glycerone phosphate + D-Glyceraldehyde 3-phosphate (R01068, EC 4.1.2.13). Catalysed by fructose-bisphosphate aldolase, class II: fba (PXT33_002995).
5) Glycerone phosphate <=> D-Glyceraldehyde 3-phosphate. D-Glyceraldehyde 3-phosphate <=> Glycerone phosphate (R01015, EC 5.3.1.1). Catalysed by triosephosphate isomerase (TIM): tpiA (PXT33_010135).
6) D-Glyceraldehyde 3-phosphate <=> 3-Phospho-D-glyceroyl phosphate. D-Glyceraldehyde 3-phosphate + Orthophosphate + NAD+ <=> 3-Phospho-D-glyceroyl phosphate + NADH + H+ (R01061, EC 1.2.1.12). Catalysed by glyceraldehyde 3-phosphate dehydrogenase (phosphorylating): gap (PXT33_010160).
7) 3-Phospho-D-glyceroyl phosphate <=> 3-Phospho-D-glycerate. Reaction R01512.
8) 3-Phospho-D-glycerate <=> 2-Phospho-D-glycerate. 2-Phospho-D-glycerate <=> 3-Phospho-D-glycerate (R01518, EC 5.4.2.12). Catalysed by 2,3-bisphosphoglycerate-independent phosphoglycerate mutase: gpmI (PXT33_010130).
9) 2-Phospho-D-glycerate <=> Phosphoenolpyruvate. 2-Phospho-D-glycerate <=> Phosphoenolpyruvate + H2O (R00658, EC 4.2.1.11). Catalysed by enolase 1/2/3: eno (PXT33_012930).
10) Phosphoenolpyruvate => Pyruvate. ATP + Pyruvate <=> ADP + Phosphoenolpyruvate (R00200, EC 2.7.1.40). Catalysed by pyruvate kinase: pyk (PXT33_006795), pyk (PXT33_010060).

[Further reactions]
  Oxaloacetate => Phosphoenolpyruvate. ATP + Oxaloacetate <=> ADP + Phosphoenolpyruvate + CO2 (R00341, EC 4.1.1.49). Catalysed by phosphoenolpyruvate carboxykinase (ATP): pckA (PXT33_000395).
  Pyruvate <=> Acetyl-CoA. 2 Reduced ferredoxin + Acetyl-CoA + CO2 + 2 H+ <=> 2 Oxidized ferredoxin + Pyruvate + CoA (R01196, EC 1.2.7.1). Catalysed by pyruvate-ferredoxin/flavodoxin oxidoreductase: nifJ (PXT33_000835).
  D-Fructose 6-phosphate <=> D-Fructose 1,6-bisphosphate. Diphosphate + D-Fructose 6-phosphate <=> Orthophosphate + D-Fructose 1,6-bisphosphate (R00764, EC 2.7.1.90). Catalysed by ATP-dependent phosphofructokinase / diphosphate-dependent phosphofructokinase: PXT33_004720, PXT33_006490.
  Pyruvate <=> Phosphoenolpyruvate. ATP + Pyruvate + Orthophosphate <=> AMP + Phosphoenolpyruvate + Diphosphate (R00206, EC 2.7.9.1). Catalysed by pyruvate, orthophosphate dikinase: ppdK (PXT33_013790).
  D-Glucose => alpha-D-Glucose 6-phosphate. Protein N(pi)-phospho-L-histidine + D-Glucose <=> Protein histidine + alpha-D-Glucose 6-phosphate (R02738, EC 2.7.1.199). Catalysed by sugar PTS system EIIA component: PXT33_012035; maltose/glucose PTS system EIICB component: PXT33_000615, PXT33_001090; glucose PTS system EIICBA or EIICB component: PXT33_006550.
  Salicin => Salicin 6-phosphate. Protein N(pi)-phospho-L-histidine + Salicin <=> Protein histidine + Salicin 6-phosphate (R04394, EC 2.7.1.-). Catalysed by sugar PTS system EIIA component: PXT33_012035.
  Salicin 6-phosphate => beta-D-Glucose 6-phosphate. Salicin 6-phosphate + H2O <=> Salicyl alcohol + beta-D-Glucose 6-phosphate (R05134, EC 3.2.1.86). Catalysed by 6-phospho-beta-glucosidase: PXT33_001435.
  Arbutin => Arbutin 6-phosphate. Protein N(pi)-phospho-L-histidine + Arbutin <=> Protein histidine + Arbutin 6-phosphate (R05132, EC 2.7.1.-). Catalysed by sugar PTS system EIIA component: PXT33_012035.
  Arbutin 6-phosphate => beta-D-Glucose 6-phosphate. Arbutin 6-phosphate + H2O <=> Hydroquinone + beta-D-Glucose 6-phosphate (R05133, EC 3.2.1.86). Catalysed by 6-phospho-beta-glucosidase: PXT33_001435.

This pathway is Glycolysis / Gluconeogenesis - Faecalibacterium taiwanense.
KEGG pathway ftk00010
Class: Metabolism > Carbohydrate metabolism

[Modules complete in this genome]
  Glycolysis, core module involving three-carbon compounds (M00002)
  Gluconeogenesis, oxaloacetate => fructose-6P (M00003)
  Glycolysis (Embden-Meyerhof pathway), glucose => pyruvate (M00001)
  Pyruvate oxidation, pyruvate => acetyl-CoA (M00307)
